A KEGG organism pathway
Organism: Caldalkalibacillus thermarum (Prokaryotes > Bacteria > Bacilli > Caldalkalibacillus)
Genes are placed on KEGG's reference pathway by orthology. The organism may not use every step.
Only part of this genome's gene assignments is listed here.

Reactions
  7-Methyl-3-oxo-6-octenoyl-CoA => 5-Methylhex-4-enoyl-CoA. 7-Methyl-3-oxo-6-octenoyl-CoA + CoA <=> 5-Methylhex-4-enoyl-CoA + Acetyl-CoA (R08091, EC 2.3.1.16). Catalysed by acetyl-CoA acyltransferase: HUR95_15115, HUR95_16810.
  (2E)-5-Methylhexa-2,4-dienoyl-CoA => 3-Hydroxy-5-methylhex-4-enoyl-CoA. (2E)-5-Methylhexa-2,4-dienoyl-CoA + H2O <=> 3-Hydroxy-5-methylhex-4-enoyl-CoA (R08093, EC 4.2.1.17). Catalysed by enoyl-CoA hydratase: HUR95_03540.
  5-Methyl-3-oxo-4-hexenoyl-CoA => 3-Methylcrotonyl-CoA. 5-Methyl-3-oxo-4-hexenoyl-CoA + CoA <=> 3-Methylcrotonyl-CoA + Acetyl-CoA (R08095, EC 2.3.1.16). Catalysed by acetyl-CoA acyltransferase: HUR95_15115, HUR95_16810.
  cis-2-Methyl-5-isopropylhexa-2,5-dienoyl-CoA => 3-Hydroxy-2,6-dimethyl-5-methylene-heptanoyl-CoA. cis-2-Methyl-5-isopropylhexa-2,5-dienoyl-CoA + H2O <=> 3-Hydroxy-2,6-dimethyl-5-methylene-heptanoyl-CoA (R06411, EC 4.2.1.17). Catalysed by enoyl-CoA hydratase: HUR95_03540.
  trans-2-Methyl-5-isopropylhexa-2,5-dienoyl-CoA => 3-Hydroxy-2,6-dimethyl-5-methylene-heptanoyl-CoA. trans-2-Methyl-5-isopropylhexa-2,5-dienoyl-CoA + H2O <=> 3-Hydroxy-2,6-dimethyl-5-methylene-heptanoyl-CoA (R06412, EC 4.2.1.17). Catalysed by enoyl-CoA hydratase: HUR95_03540.

This pathway is Pinene, camphor and geraniol degradation - Caldalkalibacillus thermarum.
KEGG pathway cthu00907
Class: Metabolism > Metabolism of terpenoids and polyketides
